Organism: Moheibacter sediminis. Proteins placed by automatic annotation (unreviewed entries).

Sub-pathway: UMP from uracil
Step 1 of 1: uracil phosphoribosyltransferase (EC 2.4.2.9). Genes: upp (SAMN06296427_10389, A0A1W1ZMK4)
  UMP + diphosphate = 5-phospho-alpha-D-ribose 1-diphosphate + uracil [RHEA:13017]

Sub-pathway: UMP from uridine
Step 1 of 1: uridine/cytidine kinase (EC 2.7.1.48). Genes: SAMN06296427_11011 (A0A1W2CFA9)
  uridine + ATP = UMP + ADP + H(+) [RHEA:16825]
  cytidine + ATP = CMP + ADP + H(+) [RHEA:24674]

Pathway: UMP biosynthesis via salvage pathway (pyrimidine metabolism) in Moheibacter sediminis.
